Fatty acid beta-oxidation in Sphingobacterium allocomposti

Class: Lipid metabolism. Proteins placed by automatic annotation (unreviewed entries).

Member: 3-hydroxyacyl-CoA dehydrogenase (EC 1.1.1.35). Genes: BC792_11337 (A0A5S5DHQ7), BC792_10868 (A0A5S5DLP6)
  a (3S)-3-hydroxyacyl-CoA + NAD(+) = a 3-oxoacyl-CoA + NADH + H(+) [RHEA:22432]
